Organism: Nocardioides exalbidus. Proteins placed by automatic annotation (unreviewed entries).

Member: glutathione gamma-glutamate hydrolase (EC 3.4.19.13); gamma-glutamyltransferase (EC 2.3.2.2). Genes: SAMN04489844_0684 (A0A1H4KTZ0)
  glutathione + H2O = L-cysteinylglycine + L-glutamate [RHEA:28807]
  an S-substituted glutathione + H2O = an S-substituted L-cysteinylglycine + L-glutamate [RHEA:59468]
  an N-terminal (5-L-glutamyl)-[peptide] + an alpha-amino acid = 5-L-glutamyl amino acid + an N-terminal L-alpha-aminoacyl-[peptide] [RHEA:23904]

Pathway: glutathione metabolism (sulfur metabolism) in Nocardioides exalbidus.
